Valine, leucine and isoleucine biosynthesis in Phytobacter ursingii
Subsystem of KBase model GCF_001022135.1, a genome-scale metabolic model of Phytobacter ursingii. It holds 9 reactions and 12 genes.
The model file names no subsystems; reactions are grouped by the subsystem or pathway that their identifiers have in BiGG, VMH, KEGG or MetaCyc, so a group may be only a fragment of its pathway.

1. (S)-2-Aceto-2-hydroxybutanoate:NADP+ oxidoreductase (isomerizing), EC 1.1.1.86, 5.4.99.3
   2-Aceto-2-hydroxybutanoate <=> (R)-3-Hydroxy-3-methyl-2-oxopentanoate  (cytosol)
   Genes: AB182_RS24290
   KEGG R05069

2. (R)-2,3-Dihydroxy-3-methylpentanoate:NADP+ oxidoreductase (isomerizing), EC 1.1.1.86
   NADP + 2,3-Dihydroxy-3-methylvalerate <=> NADPH + H+ + (R)-3-Hydroxy-3-methyl-2-oxopentanoate  (cytosol)
   Genes: AB182_RS24290
   KEGG R05068

3. L-Valine:pyruvate aminotransferase, EC 2.6.1.66
   Pyruvate + L-Valine <=> L-Alanine + 3-Methyl-2-oxobutanoate  (cytosol)
   Genes: AB182_RS26320
   KEGG R01215

4. acetyl-CoA:3-methyl-2-oxobutanoate C-acetyltransferase (thioester-hydrolysing, carboxymethyl-forming), EC 2.3.3.13, 4.1.3.12
   H2O + Acetyl-CoA + 3-Methyl-2-oxobutanoate => CoA + H+ + 2-Isopropylmalate  (cytosol)
   Genes: AB182_RS21315 and AB182_RS05010
   KEGG R01213

5. 2-Isopropylmalate hydro-lyase, EC 4.2.1.33
   2-Isopropylmalate <=> H2O + 2-Isopropylmaleate  (cytosol)
   Genes: (AB182_RS29545 and AB182_RS21330 and AB182_RS25565) or (AB182_RS29550 and AB182_RS21325 and AB182_RS25570) or (AB182_RS21325 and AB182_RS29550 and AB182_RS21330 and AB182_RS25565 and AB182_RS25570 and AB182_RS29545)
   KEGG R03968

6. 3-Isopropylmalate hydro-lyase, EC 4.2.1.33
   3-Isopropylmalate <=> H2O + 2-Isopropylmaleate  (cytosol)
   Genes: (AB182_RS29545 and AB182_RS21330 and AB182_RS25565) or (AB182_RS29550 and AB182_RS21325 and AB182_RS25570) or (AB182_RS21325 and AB182_RS29550 and AB182_RS21330 and AB182_RS25565 and AB182_RS25570 and AB182_RS29545)
   KEGG R04001

7. 3-Isopropylmalate:NAD+ oxidoreductase, EC 1.1.1.85
   NAD + 3-Isopropylmalate <=> NADH + H+ + 2-isopropyl-3-oxosuccinate  (cytosol)
   Genes: AB182_RS21320
   KEGG R04426

8. (R)-2,3-Dihydroxy-3-methylpentanoate hydro-lyase, EC 4.2.1.9
   2,3-Dihydroxy-3-methylvalerate => H2O + 3MOP  (cytosol)
   Genes: AB182_RS24315
   KEGG R05070

9. (R)-2,3-Dihydroxy-3-methylbutanoate:NADP+ oxidoreductase (isomerizing), EC 1.1.1.86
   NADP + 2,3-Dihydroxy-isovalerate <=> NADPH + H+ + 2-Oxo-3-hydroxyisovalerate  (cytosol)
   Genes: AB182_RS24290
   KEGG R04440